Organism: Agromyces bracchium. Proteins placed by automatic annotation (unreviewed entries).

Sub-pathway: dUMP from dCTP
Step 1 of 1: dCTP deaminase (dUMP-forming) (EC 3.5.4.30). Genes: dcd (GJ743_00740, A0A6I3M0I8)
  dCTP + 2 H2O = dUMP + NH4(+) + diphosphate [RHEA:19205]

Sub-pathway: dUMP from dCTP (dUTP route)
Step 2 of 2: dUTP diphosphatase (EC 3.6.1.23). Genes: dut (GJ743_12120, A0A6I3MCL0)
  dUTP + H2O = dUMP + diphosphate + H(+) [RHEA:10248]

Pathway: dUMP biosynthesis (pyrimidine metabolism) in Agromyces bracchium.
